Organism: Gossypium hirsutum
Source: MapMan bin assignment (PLAZA 5.0)

Genes assigned to this bin (72):
Gohir.A01G064600 Gohir.A01G222100 Gohir.A03G043000 Gohir.A03G101900 Gohir.A04G082900 Gohir.A05G095200 Gohir.A05G183800 Gohir.A05G184100 Gohir.A05G256200 Gohir.A05G278300 Gohir.A05G371700 Gohir.A05G371800 Gohir.A05G403600 Gohir.A06G001600 Gohir.A07G074100 Gohir.A07G098800 Gohir.A07G132600 Gohir.A07G205900 Gohir.A08G177000 Gohir.A09G014500 Gohir.A09G155600 Gohir.A09G193800 Gohir.A10G148000 Gohir.A10G154600 Gohir.A10G179500
Gohir.A10G220300 Gohir.A11G021000 Gohir.A11G106200 Gohir.A11G239500 Gohir.A11G327100 Gohir.A12G012600 Gohir.A12G178500 Gohir.A13G006600 Gohir.A13G019200 Gohir.A13G076500 Gohir.A13G081200 Gohir.A13G235400 Gohir.D01G051700 Gohir.D01G211600 Gohir.D02G126700 Gohir.D03G124400 Gohir.D03G124600 Gohir.D04G044000 Gohir.D04G121700 Gohir.D05G095500 Gohir.D05G186900 Gohir.D05G257900 Gohir.D05G280000 Gohir.D05G305000 Gohir.D07G078800
Gohir.D07G103300 Gohir.D07G136900 Gohir.D07G212000 Gohir.D08G143650 Gohir.D08G195300 Gohir.D09G013100 Gohir.D09G151100 Gohir.D09G188000 Gohir.D10G111400 Gohir.D10G116700 Gohir.D10G186200 Gohir.D10G232600 Gohir.D11G020700 Gohir.D11G111100 Gohir.D11G249200 Gohir.D11G346000 Gohir.D12G180900 Gohir.D13G006800 Gohir.D13G019800 Gohir.D13G076200 Gohir.D13G080900 Gohir.D13G241100

MapMan bin: Cell wall organisation > cell wall proteins > expansin activities > alpha-class expansin
Identifier: 21.4.2.1
Parent bin: Cell wall organisation > cell wall proteins > expansin activities
